L-glutamine degradation II

Organism: Ruegeria pomeroyi DSS-3
Source: RPOM246200Cyc 24.0 (computationally predicted pathway/genome database)

Reaction steps:
1. H+ + L-glutamine + 2-oxoglutarate + NADPH => 2 L-glutamate + NADP+ (EC 1.4.1.13; GLUTAMATESYN-RXN)
   enzyme: dihydropyrimidine dehydrogenase subunit A, encoded by SPO_RS19135
   enzyme: glutamate synthase subunit alpha, encoded by SPO_RS19125

Genes (2): SPO_RS19135, SPO_RS19125

Identifier: GLUTAMINEFUM-PWY
Pathway class: L-glutamine Degradation
Linked pathways: L-glutamate -> L-glutamate degradation II
Evidence: computational
